Gut microbiome atlas model msp_1026: D-Glutamine and D-glutamate metabolism
Organism: unclassified Alistipes (metagenomic species pangenome msp_1026)
4 reactions.
The model file names no subsystems; reactions are grouped by the subsystem or pathway that their identifiers have in BiGG, VMH, KEGG or MetaCyc, so a group may be only a fragment of its pathway.

1. L-Glutamate racemase (rxn00193), EC 5.1.1.3
   L-Glutamate <-> D-Glutamate  (cytosol)

2. UDP-N-acetylmuramoyl-L-alanine:D-glutamate ligase(ADP-forming) (rxn02008), EC 6.3.2.9
   ATP + D-Glutamate + UDP-N-acetylmuramoyl-L-alanine -> ADP + Phosphate + H+ + UDP-N-acetylmuramoyl-L-alanyl-D-glutamate  (cytosol)

3. D-Glutamine amidohydrolase (rxn01153), EC 3.5.1.2, 3.5.1.35, 3.5.1.38
   H2O + D-Glutamine -> NH3 + D-Glutamate  (cytosol)

4. UDP-N-acetylmuramate:L-alanine ligase (ADP-forming) (rxn02286), EC 6.3.2.8
   ATP + L-Alanine + UDP-MurNAc -> ADP + Phosphate + H+ + UDP-N-acetylmuramoyl-L-alanine  (cytosol)